MapMan bin: Vesicle trafficking > post-Golgi trafficking > target membrane fusion > membrane fusion complexes > Qa-type SNARE components > SYP8-group component
Species: Petunia axillaris
Database: MapMan bin assignment (PLAZA 5.0)
Identifier: 22.3.5.1.1.5
Parent bin: Vesicle trafficking > post-Golgi trafficking > target membrane fusion > membrane fusion complexes > Qa-type SNARE components

Genes assigned to this bin (2):
- Peaxi162Scf00010g01114
- Peaxi162Scf00064g00126
